Organism: Triticum turgidum
Source: MapMan bin assignment (PLAZA 5.0)

Genes assigned to this bin (9):
TRITD5Av1G020500, TRITD4Av1G163640, TRITD1Av1G033000, TRITD7Bv1G167320, TRITD4Bv1G094680, TRITD7Av1G001430, TRITD6Av1G150710, TRITD7Av1G077820, TRITD4Av1G261290

MapMan bin: Multi-process regulation > UPR (Unfolded Protein Response) signalling > S1P/S2P-bZIP17/28 pathway > regulatory co-chaperone (BAG7)
Identifier: 27.11.2.4
Parent bin: Multi-process regulation > UPR (Unfolded Protein Response) signalling > S1P/S2P-bZIP17/28 pathway
